A KEGG organism pathway
Organism: Rhizobium bangladeshense (Prokaryotes > Bacteria > Alphaproteobacteria > Rhizobium)
Projected from a reference pathway through KEGG orthologs, so not all of it need apply to this organism.
Only part of this genome's gene assignments is listed here.

## Reaction sequence 1 (genes listed for only part of it)
(1) 6-Sulfo-beta-D-quinovose <=> 6-Deoxy-6-sulfo-D-fructose (R10765, EC 5.3.1.31). Catalysed by sulfoquinovose isomerase: J2J98_14660.
(2) 6-Deoxy-6-sulfo-D-fructose => 6-Deoxy-6-sulfo-D-fructose 1-phosphate. ATP + 6-Deoxy-6-sulfo-D-fructose <=> ADP + 6-Deoxy-6-sulfo-D-fructose 1-phosphate (R10970, EC 2.7.1.184). Catalysed by sulfofructose kinase: J2J98_21690.
(3) 6-Deoxy-6-sulfo-D-fructose 1-phosphate => (2S)-3-Sulfolactaldehyde. Reaction R10760.
(4) (2S)-3-Sulfolactaldehyde => (2S)-2,3-Dihydroxypropane-1-sulfonate. Reaction R10719.

## Further reactions
* UDP-glucose => UDP-6-sulfoquinovose. UDP-glucose + Sulfite <=> UDP-6-sulfoquinovose + H2O (R05775, EC 3.13.1.1). Catalysed by UDP-sulfoquinovose synthase: J2J98_17590.
* (2R)-3-Sulfolactate <=> 3-Sulfopyruvate. (2R)-3-Sulfolactate + NAD+ <=> 3-Sulfopyruvate + NADH + H+ (R07136, EC 1.1.1.37). Catalysed by malate dehydrogenase: mdh (J2J98_19810).

The pathway described above: Sulfoquinovose metabolism - Rhizobium bangladeshense
KEGG pathway rban00566
